# Aco010738 targets (part 2 of 2)

Organism: Ananas comosus
Source: PlantRegMap
Method: promoter scan with the factor's binding motif, no further support

Genes with the motif in their promoter, continued:
Aco006316, Aco027186, Aco024207, Aco026587, Aco031118, Aco004213, Aco008321, Aco016214, Aco012262, Aco012655, Aco031530, Aco000739, Aco000186, Aco011344, Aco010945, Aco003360, Aco017451, Aco001007, Aco009688, Aco017607, Aco008972, Aco013576, Aco017184, Aco006077, Aco012480,
Aco007083, Aco029519, Aco013725, Aco002107, Aco002100, Aco004770, Aco015446, Aco026249, Aco022811, Aco001756, Aco000069, Aco004380, Aco014731, Aco006538, Aco003987, Aco024003, Aco000418, Aco005150, Aco008143, Aco028353, Aco003672, Aco017453, Aco030397, Aco017723, Aco016918,
Aco008772, Aco003090, Aco013609, Aco031141, Aco019682, Aco016198, Aco018070, Aco028638, Aco007169, Aco023741, Aco010644, Aco020926, Aco024920, Aco025822, Aco010581, Aco021933, Aco008902, Aco012949, Aco003084, Aco014611, Aco017130, Aco012633, Aco021324, Aco021428, Aco021309,
Aco025723, Aco018706, Aco011962, Aco009600, Aco016919, Aco024257, Aco020845, Aco004092, Aco008542, Aco007580, Aco028011, Aco000939, Aco014837, Aco014901, Aco016604, Aco024729, Aco014488, Aco009244, Aco013871, Aco001886, Aco021572, Aco009521, Aco012365, Aco009988, Aco011707,
Aco024251, Aco005350, Aco019090, Aco002153, Aco012050, Aco013487, Aco012371, Aco018641, Aco029870, Aco010963, Aco018478, Aco018038, Aco018198, Aco022934, Aco011864, Aco011814, Aco016140, Aco009157, Aco015401, Aco018518, Aco003553, Aco022941, Aco004406, Aco031327, Aco027067,
Aco014981, Aco007139, Aco011908, Aco029301, Aco006583, Aco015891, Aco017951, Aco030863, Aco007923, Aco008046, Aco006664, Aco000901, Aco016148, Aco026504, Aco004901, Aco018528, Aco016087, Aco005087, Aco011200, Aco009540, Aco031159, Aco021247, Aco000944, Aco029105, Aco001397,
Aco017693, Aco016755, Aco006238, Aco016606, Aco014305, Aco013221, Aco014191, Aco002680, Aco009602, Aco022930, Aco026680, Aco008719, Aco002658, Aco002900, Aco008636, Aco001885, Aco025366, Aco018721, Aco010113, Aco007353, Aco000182, Aco016411, Aco020958, Aco023599, Aco011005,
Aco030051, Aco007943, Aco013185, Aco001185, Aco002355, Aco014569, Aco023400, Aco030537, Aco004448, Aco015030, Aco008607, Aco016565, Aco016832, Aco004657, Aco022077, Aco004683, Aco022172, Aco012247, Aco004046, Aco002566, Aco023183, Aco024206, Aco002623, Aco012378, Aco017521,
Aco027716, Aco008247, Aco000230, Aco004554, Aco012122, Aco015387, Aco016831, Aco007892, Aco023427, Aco001411, Aco012074, Aco001871, Aco001345, Aco031291, Aco016115, Aco014658, Aco015095, Aco006949, Aco014079, Aco006933, Aco023025, Aco000818, Aco031221, Aco027867, Aco017041,
Aco027647, Aco008551, Aco004185, Aco026933, Aco020693, Aco024367, Aco006192, Aco008788, Aco017898, Aco006958, Aco002151, Aco006082, Aco029767, Aco004573, Aco012963, Aco029830, Aco008138, Aco024702, Aco022454, Aco009887, Aco018817, Aco017497, Aco025004, Aco017124, Aco021160,
Aco001382, Aco022954, Aco021874, Aco029163, Aco016258, Aco021683, Aco003354, Aco008517, Aco023695, Aco017501, Aco006312, Aco013820, Aco010933, Aco025441, Aco015217, Aco015474, Aco004848, Aco006428, Aco019548, Aco009080, Aco029698, Aco011810, Aco018954, Aco016092, Aco000312,
Aco031853, Aco007756, Aco014873, Aco013593, Aco017990, Aco015230, Aco023731, Aco004781, Aco013909, Aco012095, Aco021796, Aco010435, Aco006602, Aco005453, Aco004766, Aco017981, Aco019482, Aco026928, Aco030481, Aco028532, Aco019411, Aco008572, Aco001080, Aco002854, Aco027466,
Aco025805, Aco003883, Aco028477, Aco029963, Aco014147, Aco010438, Aco023151, Aco013338, Aco007403, Aco021526, Aco028480, Aco011926, Aco019992, Aco006829, Aco025495, Aco001499, Aco019467, Aco028295, Aco019360, Aco014708, Aco020779, Aco011516, Aco012009, Aco004895, Aco004311,
Aco006311, Aco026549, Aco003765, Aco014001, Aco018142, Aco031759, Aco014846, Aco020014, Aco007195, Aco026737, Aco026541, Aco007878, Aco012076, Aco007161, Aco025554, Aco026781, Aco003594, Aco002174, Aco009606, Aco008111, Aco000167, Aco022517, Aco000184, Aco003833, Aco015535,
Aco031351, Aco014214, Aco023421, Aco027810, Aco017232, Aco003588, Aco025713, Aco003203, Aco024847, Aco006220, Aco003157, Aco005998, Aco004782, Aco021980, Aco005234, Aco020930, Aco015835, Aco024343, Aco001741, Aco025893, Aco003779, Aco027890, Aco009015, Aco019878, Aco002559,
Aco009572, Aco011556, Aco008292, Aco017109, Aco002306, Aco010906, Aco004570, Aco030857, Aco019369, Aco010337, Aco004682, Aco008674, Aco008579, Aco016480, Aco002301, Aco002196, Aco005782, Aco007950, Aco004407, Aco022270, Aco004073, Aco016902, Aco013374, Aco016865, Aco013097,
Aco014677, Aco012337, Aco002199, Aco013075, Aco011648, Aco000375, Aco003422, Aco021407, Aco001603, Aco026118, Aco002760, Aco009023, Aco015724, Aco002186, Aco001995, Aco030365, Aco016344, Aco006772, Aco007976, Aco001712, Aco013013, Aco007553, Aco006802, Aco014124, Aco025473,
Aco003600, Aco018023, Aco024411, Aco017957, Aco003811, Aco026024, Aco025569, Aco007628, Aco007044, Aco014130, Aco006176, Aco031323, Aco001486, Aco008492, Aco004369, Aco010387, Aco031882, Aco020270, Aco012820, Aco001325, Aco031316, Aco000158, Aco000434, Aco011777, Aco001294,
Aco000502, Aco006714, Aco013504, Aco008890, Aco000371, Aco019309, Aco003175, Aco017286, Aco019060, Aco003662, Aco007319, Aco026019, Aco009032, Aco016742, Aco012823, Aco009714, Aco014072, Aco020630, Aco029821, Aco007956, Aco017489, Aco002325, Aco000909, Aco006205, Aco002269,
Aco030955, Aco015831, Aco014247, Aco004631, Aco017096, Aco010516, Aco018816, Aco000199, Aco024713, Aco023672, Aco006988, Aco020945, Aco006004, Aco000457, Aco013990, Aco002793, Aco011537, Aco007555, Aco006473, Aco006136, Aco010686, Aco000355, Aco011874, Aco006496, Aco017986,
Aco014032, Aco018380, Aco001893, Aco016228, Aco018218, Aco016672, Aco009932, Aco006934, Aco027137, Aco003677, Aco011198, Aco010305, Aco024636, Aco010344, Aco001468, Aco003126, Aco023811, Aco018158, Aco003591, Aco000883, Aco014596, Aco031545, Aco021709, Aco029357, Aco025116,
Aco027948, Aco031450, Aco006548, Aco016360, Aco014074, Aco002457, Aco009161, Aco002822, Aco030646, Aco006729, Aco004068, Aco029183, Aco000996, Aco006314, Aco019991, Aco009052, Aco017662, Aco029622, Aco009331, Aco031883, Aco016074, Aco011998, Aco029156, Aco016069, Aco020425,
Aco022276, Aco025878, Aco014865, Aco021508, Aco009280, Aco022921, Aco010023, Aco015659, Aco015434, Aco007835, Aco024555, Aco029920, Aco005572, Aco016151, Aco004953, Aco002176, Aco007942, Aco003607, Aco012596, Aco027959, Aco009321, Aco001971, Aco028840, Aco010966, Aco031843,
Aco003071, Aco017402, Aco005630, Aco008534, Aco009048, Aco021725, Aco000506, Aco005999, Aco006764, Aco015841, Aco031451, Aco005470, Aco024523, Aco009311, Aco019397, Aco024292, Aco021976, Aco003840, Aco014287, Aco021772, Aco029654, Aco022823, Aco017490, Aco008986, Aco020314,
Aco023053, Aco010238, Aco011501, Aco014630, Aco017572, Aco008568, Aco031378, Aco016643, Aco017228, Aco008038, Aco026630, Aco022088, Aco020627, Aco031681, Aco024741, Aco016896, Aco015646, Aco014628, Aco011034, Aco009086, Aco014682, Aco002421, Aco027904, Aco015689, Aco010572,
Aco001379, Aco002371, Aco004928, Aco008850, Aco024243, Aco003802, Aco014720, Aco019413, Aco027356, Aco021386, Aco030848, Aco031488, Aco011818, Aco008671, Aco025811, Aco000643, Aco021106, Aco005076, Aco002398, Aco007337, Aco017253, Aco016432, Aco018271, Aco001463, Aco027749,
Aco013231, Aco021908, Aco016106, Aco026161, Aco011007, Aco009991, Aco010746, Aco006045, Aco012578, Aco014832, Aco017440, Aco020607, Aco020475, Aco016736, Aco008982, Aco000217, Aco005139, Aco020895, Aco021067, Aco024296, Aco012252, Aco014876, Aco005156, Aco007674, Aco004797,
Aco024031, Aco014588, Aco015742, Aco000194, Aco001020, Aco022973, Aco013383, Aco001329, Aco027425, Aco009227, Aco013506, Aco007361, Aco002212, Aco004061, Aco024139, Aco012958, Aco006582, Aco013143, Aco012190, Aco013057, Aco016973, Aco005481, Aco015899, Aco019522, Aco018420,
Aco010838, Aco010603, Aco023433, Aco026103, Aco012376, Aco009739, Aco015131, Aco016407, Aco023917, Aco004323, Aco013110, Aco009458, Aco013742, Aco017479, Aco007481, Aco012937, Aco006511, Aco027294, Aco012702, Aco003481, Aco008592, Aco011032, Aco027975, Aco017873, Aco025193,
Aco006472, Aco000610, Aco014916, Aco003266, Aco009782, Aco011099, Aco012114, Aco022392, Aco009599, Aco013822, Aco014754, Aco023878, Aco002584, Aco030632, Aco017787, Aco023640, Aco028555, Aco014050, Aco018608, Aco026719, Aco008832, Aco009073, Aco031021, Aco018564, Aco004113,
Aco019946, Aco003202, Aco020251, Aco006015, Aco011628, Aco013321, Aco028856, Aco006404, Aco022394, Aco015338, Aco017958, Aco001785, Aco001516, Aco003467, Aco017336, Aco008047, Aco031680, Aco017458, Aco000120, Aco019733, Aco017285, Aco016073, Aco020847, Aco030655, Aco001647,
Aco019103, Aco004541, Aco001521, Aco014834, Aco018507, Aco008225, Aco002204, Aco023853, Aco020654, Aco004121, Aco006257, Aco020127, Aco000346, Aco015479, Aco027864, Aco015515, Aco016623, Aco004415, Aco014799, Aco013520, Aco005954, Aco001541, Aco005888, Aco016134, Aco008190,
Aco017780, Aco001870, Aco018092, Aco025687, Aco025248, Aco012637, Aco000408, Aco013722, Aco005302, Aco006950, Aco013157, Aco012866, Aco006753, Aco010206, Aco011817, Aco019367, Aco002099, Aco023272, Aco011898, Aco023217, Aco014711, Aco009985, Aco013418, Aco010500, Aco022563,
Aco018211, Aco003477, Aco000519, Aco001312, Aco014097, Aco017740, Aco000833, Aco000095, Aco001306, Aco027422, Aco004091, Aco012059, Aco004522, Aco024269, Aco007110, Aco006749, Aco019115, Aco015853, Aco020398, Aco019045, Aco003934, Aco018320, Aco012133, Aco010848, Aco010174,
Aco029097, Aco024776, Aco018904, Aco004600, Aco016888, Aco018558, Aco011252, Aco031815, Aco002289, Aco007921, Aco001380, Aco005394, Aco006842, Aco005399, Aco000190, Aco006679, Aco011295, Aco031862, Aco004855, Aco021814, Aco006197, Aco007912, Aco019056, Aco012053, Aco007509,
Aco012704, Aco006447, Aco031302, Aco021975, Aco020304, Aco013818, Aco008944, Aco029727, Aco015366, Aco025604, Aco017504, Aco007051, Aco010419, Aco003941, Aco010557, Aco009190, Aco030013, Aco004607, Aco011965, Aco007551, Aco005339, Aco006687, Aco009472, Aco016361, Aco006275,
Aco013634, Aco003653, Aco029480, Aco006168, Aco010638, Aco031075, Aco006747, Aco020681, Aco027680, Aco001497, Aco009772, Aco019077, Aco000264, Aco023111, Aco004601, Aco012120, Aco031836, Aco016961, Aco023196, Aco005392, Aco017306, Aco000154, Aco017978, Aco016103, Aco001000,
Aco017642, Aco013473, Aco009387, Aco023759, Aco002919, Aco017341, Aco017788, Aco017811, Aco021326, Aco013071, Aco006341, Aco017640, Aco022753, Aco004540, Aco002404, Aco009313, Aco001760, Aco023780, Aco001117, Aco015982, Aco028671, Aco007876, Aco006382, Aco010288, Aco027037,
Aco011607, Aco025475, Aco010954, Aco022019, Aco029343, Aco013101, Aco013137, Aco018176, Aco001147, Aco015281, Aco006066, Aco017274, Aco015396, Aco010567, Aco028348, Aco003559, Aco013589, Aco017254, Aco002610, Aco013586, Aco006449, Aco000047, Aco028762, Aco013963, Aco005283,
Aco018183, Aco008253, Aco008649, Aco012356, Aco000206, Aco009936, Aco002518, Aco012574, Aco025417, Aco031384, Aco008159, Aco005282, Aco014304, Aco004218, Aco001959, Aco015121, Aco013805, Aco016386, Aco013210, Aco004399, Aco020878, Aco019317, Aco006108, Aco000220, Aco017378,
Aco019429, Aco009103, Aco013499, Aco022051, Aco015840, Aco011490, Aco030492, Aco000168, Aco009933, Aco024364, Aco009417, Aco020617, Aco016513, Aco026217, Aco003209, Aco019363, Aco028132, Aco004424, Aco017179, Aco018501, Aco006236, Aco005956, Aco007240, Aco001911, Aco009366,
Aco014667, Aco031258, Aco019350, Aco006633, Aco018059, Aco008932, Aco010687, Aco008252, Aco000949, Aco016068, Aco022871, Aco021320, Aco012451, Aco023010, Aco001460, Aco031048, Aco000672, Aco019644, Aco004760, Aco024992, Aco012021, Aco012778, Aco026688, Aco011959, Aco027437,
Aco002511, Aco003525, Aco022216, Aco013172, Aco018906, Aco015075, Aco009710, Aco001918, Aco020262, Aco010851, Aco028530, Aco013030, Aco031867, Aco028516, Aco031727, Aco014988, Aco030249, Aco019626, Aco020901, Aco004100, Aco015793, Aco007380, Aco018156, Aco028871, Aco028135,
Aco018591, Aco019620, Aco000491, Aco002986, Aco005300, Aco017571, Aco024670, Aco009531, Aco008400, Aco009550, Aco023141, Aco008079, Aco009150, Aco002179, Aco014118, Aco000292, Aco000575, Aco000997, Aco005775, Aco009725, Aco005885, Aco000361, Aco018857, Aco002521, Aco013316,
Aco014034, Aco029957, Aco001452, Aco019885, Aco018225, Aco001012, Aco017534, Aco008288, Aco004945, Aco005638, Aco015967, Aco009951, Aco026657, Aco019544, Aco011563, Aco009404, Aco000174, Aco010142, Aco018438, Aco001815, Aco018864, Aco000229, Aco026531, Aco002921, Aco029730,
Aco031532, Aco009836, Aco009837, Aco012707, Aco009087, Aco015696, Aco014415, Aco014312, Aco029855, Aco019370, Aco030784, Aco023565, Aco019554, Aco003919, Aco009986, Aco002757, Aco018722, Aco022311, Aco012835, Aco000827, Aco008487, Aco023092, Aco029172, Aco012064, Aco000600,
Aco014360, Aco030894, Aco004606, Aco006329, Aco007171, Aco012712, Aco005361, Aco007326, Aco006793, Aco006575, Aco007583, Aco025780, Aco000123, Aco002435, Aco007047, Aco019312, Aco021549, Aco031834, Aco031276, Aco017950, Aco001547, Aco012639, Aco011195, Aco014076, Aco013118,
Aco010003, Aco015989, Aco015108, Aco025710, Aco004759, Aco018208, Aco000942, Aco009210, Aco000286, Aco013167, Aco025801, Aco003296, Aco031578, Aco015860, Aco020330, Aco026904, Aco006324, Aco024138, Aco026579, Aco013496, Aco002219, Aco017374, Aco009310, Aco024256, Aco014461,
Aco017805, Aco018554, Aco001805, Aco001037, Aco023988, Aco006537, Aco018010, Aco011838, Aco000218, Aco008340, Aco008946, Aco009990, Aco005223, Aco010752, Aco017430, Aco013710, Aco021774, Aco014793, Aco010532, Aco001542, Aco012072, Aco020947, Aco008606, Aco004246, Aco010829,
Aco020834, Aco014824, Aco021853, Aco019040, Aco004337, Aco018980, Aco010607, Aco006135, Aco008014, Aco014231, Aco020820, Aco009609, Aco013984, Aco011259, Aco001229, Aco008434, Aco015557, Aco015097, Aco002769, Aco003158, Aco018379, Aco030788, Aco017737, Aco009081, Aco003121,
Aco000101, Aco001021, Aco025746, Aco017291, Aco012802, Aco011552, Aco014875, Aco005117, Aco018250, Aco025596, Aco007639, Aco022480, Aco015173, Aco010332, Aco024613, Aco031598, Aco004312, Aco015510, Aco018569, Aco002998, Aco001699, Aco010544, Aco011656, Aco015272, Aco011397,
Aco016776, Aco006306, Aco021321, Aco005734, Aco007113, Aco011546, Aco002935, Aco009141, Aco021149, Aco017276, Aco020806, Aco016983, Aco007135, Aco006668, Aco019377, Aco022247, Aco011863, Aco005144, Aco018863, Aco004880, Aco009371, Aco027111, Aco005499, Aco015049, Aco013879,
Aco016414, Aco000077, Aco013349, Aco031876, Aco004429, Aco022390, Aco007313, Aco003129, Aco016412, Aco010660, Aco021064, Aco001850, Aco011738, Aco031565, Aco028570, Aco015431, Aco017265, Aco011113, Aco011933, Aco024112, Aco022814, Aco013341, Aco001351, Aco023964, Aco019013,
Aco008710, Aco012112, Aco020586, Aco012027, Aco023492, Aco019093, Aco009643, Aco021778, Aco023869, Aco004637, Aco011416, Aco013557, Aco019086, Aco004405, Aco005498, Aco006389, Aco016285, Aco011611, Aco010343, Aco024353, Aco005225, Aco018440, Aco012426, Aco002402, Aco028593,
Aco012856, Aco019615, Aco020309, Aco000651, Aco021839, Aco011593, Aco017828, Aco030915, Aco024544, Aco003996, Aco011830, Aco031889, Aco013084, Aco006240, Aco010154, Aco006693, Aco006175, Aco004347, Aco013723, Aco006470, Aco025157, Aco008522, Aco026873, Aco015125, Aco019328,
Aco020527, Aco003400, Aco013512, Aco009733, Aco013719, Aco019793, Aco022496, Aco027022, Aco017338, Aco011223, Aco029133, Aco021828, Aco007016, Aco000060, Aco005314, Aco009664, Aco026408, Aco015722, Aco003434, Aco010497, Aco019383, Aco029831, Aco020360, Aco014435, Aco008089,
Aco007933, Aco012683, Aco029737, Aco008172, Aco028183, Aco018220, Aco018992, Aco017348, Aco008898, Aco005311, Aco013784, Aco008116, Aco003135, Aco014216, Aco000814, Aco007243, Aco026693, Aco006196, Aco024468, Aco011317, Aco010590, Aco026628, Aco005381, Aco009152, Aco009219,
Aco013214, Aco015074, Aco014696, Aco007719, Aco017822, Aco019462, Aco001478, Aco028691, Aco017261, Aco002753, Aco014338, Aco010386, Aco021511, Aco027261, Aco009946, Aco025464, Aco019199, Aco008239, Aco019230, Aco029138, Aco018266, Aco022977, Aco015096, Aco012987, Aco000751,
Aco002738, Aco010723, Aco030300, Aco020967, Aco010184, Aco015616, Aco008650, Aco013544, Aco031823, Aco028330, Aco013453, Aco007002, Aco012749, Aco024208, Aco015424, Aco011272, Aco026011, Aco003100, Aco010169, Aco006531, Aco014723, Aco012442, Aco021022, Aco016142, Aco016562,
Aco017604, Aco009523, Aco002356, Aco029432, Aco016235, Aco020789, Aco029822, Aco025575, Aco004418, Aco017817, Aco005118, Aco018924, Aco000936, Aco024722, Aco011664, Aco012268, Aco023525, Aco005721, Aco030455, Aco007707, Aco015063, Aco027766, Aco015146, Aco029254, Aco009526,
Aco023507, Aco009969, Aco027368, Aco015123, Aco002333, Aco001269, Aco004802, Aco014306, Aco000106, Aco021276, Aco016575, Aco009868, Aco025778, Aco027842, Aco009648, Aco028850, Aco000001, Aco026346, Aco022723, Aco002525, Aco010762, Aco020555, Aco018240, Aco001773, Aco011862,
Aco001404, Aco014275, Aco016879, Aco005516, Aco021659, Aco014651, Aco002718, Aco016249, Aco009185, Aco000401, Aco020932, Aco029394, Aco017080, Aco010847, Aco015184, Aco009766, Aco024586, Aco030448, Aco007970, Aco005777, Aco014513, Aco019947, Aco028790, Aco018461, Aco017389,
Aco014955, Aco029430, Aco027310, Aco002451, Aco015393, Aco012999, Aco006779, Aco013863, Aco009620, Aco009613, Aco006639, Aco008160, Aco005275, Aco031170, Aco010141, Aco007995, Aco016629, Aco027659, Aco023509, Aco007567, Aco025592, Aco016253, Aco017452, Aco005657, Aco007476,
Aco009987, Aco013132, Aco026785, Aco026550, Aco015777, Aco004476, Aco020343, Aco010614, Aco013943, Aco007141, Aco024638, Aco009723, Aco012314, Aco013755, Aco006027, Aco020433, Aco026571, Aco012385, Aco011066, Aco015538, Aco026644, Aco031413, Aco005091, Aco004042, Aco013726,
Aco012303, Aco001653, Aco029820, Aco019182, Aco007375, Aco018714, Aco019686, Aco023965, Aco015971, Aco016472, Aco006897, Aco013276, Aco006195, Aco022738, Aco013087, Aco018872, Aco013207, Aco017940, Aco024250, Aco020655, Aco010955, Aco016185, Aco030411, Aco009496, Aco015219,
Aco025799, Aco027191, Aco010928, Aco022468, Aco013282, Aco013306, Aco024595, Aco000127, Aco016673, Aco016350, Aco002571, Aco001841, Aco013220, Aco002915, Aco000407, Aco020390, Aco007725, Aco023430, Aco010442, Aco009007, Aco005478, Aco027964, Aco018178, Aco010871, Aco006119,
Aco026435, Aco001612, Aco022543, Aco024205, Aco008470, Aco011966, Aco009427, Aco012340, Aco024667, Aco003294, Aco028264, Aco013838, Aco000323, Aco007467, Aco015005, Aco001324, Aco011835, Aco001355, Aco012781, Aco006031, Aco014633, Aco010934, Aco016728, Aco016382, Aco012923,
Aco029508, Aco029567, Aco001518, Aco026661, Aco025261, Aco018616, Aco019401, Aco005841, Aco007614, Aco001049, Aco017502, Aco022516, Aco011312, Aco007404, Aco028549, Aco024395, Aco006948, Aco004352, Aco013464, Aco022578, Aco003555, Aco010975, Aco027011, Aco004261, Aco006997,
Aco013371, Aco006296, Aco004560, Aco006085, Aco021560, Aco010222, Aco007263, Aco011539, Aco017394, Aco019014, Aco004845, Aco000556, Aco002688, Aco017064, Aco007521, Aco026043, Aco017491, Aco007072, Aco000492, Aco018384, Aco031839, Aco007888, Aco016591, Aco002154, Aco025438,
Aco015361, Aco010967, Aco014039, Aco027662, Aco014398, Aco009029, Aco011307, Aco007214, Aco008496, Aco011515, Aco015626, Aco000452, Aco020752, Aco027370, Aco017747, Aco011267, Aco027060, Aco005312, Aco016435, Aco004289, Aco017044, Aco006100, Aco010655, Aco005693, Aco012892,
Aco017969, Aco008201, Aco023680, Aco030764, Aco012208, Aco029467, Aco008666, Aco024775, Aco024697, Aco016059, Aco024950, Aco012396, Aco003316, Aco004223, Aco004610, Aco003621, Aco007911, Aco026027, Aco010678, Aco000781, Aco011247, Aco024252, Aco017807, Aco006102, Aco012259,
Aco024148, Aco011093, Aco031765, Aco019701, Aco009596, Aco018227, Aco005480, Aco024663, Aco019052, Aco015280, Aco024270, Aco026872, Aco011469, Aco001892, Aco008021, Aco017959, Aco028893, Aco000369, Aco004966, Aco018598, Aco001236, Aco003593, Aco017329, Aco004263, Aco003903,
Aco003415, Aco029677, Aco013433, Aco011897, Aco016404, Aco028653, Aco010109, Aco009030, Aco008662, Aco021936, Aco005839, Aco000175, Aco020828, Aco010163, Aco019759, Aco031777, Aco023207, Aco008981, Aco021099, Aco003353, Aco014661, Aco015735, Aco027892, Aco021999, Aco005513,
Aco003368, Aco017171, Aco009381, Aco003087, Aco023106, Aco000628, Aco018610, Aco004283, Aco029439, Aco021135, Aco011248, Aco001424, Aco000238, Aco021130, Aco004702, Aco003972, Aco000867, Aco017753, Aco001844, Aco015542, Aco028578, Aco014601, Aco029409, Aco017939, Aco004019,
Aco018352, Aco005417, Aco021750, Aco017994, Aco004273, Aco022957, Aco012126, Aco025684, Aco008471, Aco013204, Aco010417, Aco023518, Aco002416, Aco001978, Aco003261, Aco011658, Aco013982, Aco021352, Aco008099, Aco028780, Aco029255, Aco015751, Aco016330, Aco019936, Aco029461,
Aco024886, Aco013248, Aco012788, Aco031389, Aco030281, Aco002684, Aco010592, Aco020100, Aco013391, Aco031360, Aco006628, Aco004164, Aco023264, Aco009762, Aco008249, Aco024093, Aco023110, Aco013182, Aco018871, Aco005556, Aco008758, Aco008398, Aco016703, Aco017565, Aco015527,
Aco019105, Aco020596, Aco013489, Aco008397, Aco001642, Aco007763, Aco009038, Aco025505, Aco007363, Aco028442, Aco002744, Aco002111, Aco000382, Aco017294, Aco012386, Aco031282, Aco011023, Aco009769, Aco024612, Aco010745, Aco015201, Aco000802, Aco002741, Aco013086, Aco031748,
Aco031825, Aco011956, Aco011437, Aco006000, Aco007258, Aco012274, Aco013442, Aco024316, Aco026138, Aco014751, Aco025316, Aco018444, Aco017616, Aco007004, Aco001622, Aco020214, Aco007514, Aco008775, Aco015537, Aco010861, Aco018242, Aco005884, Aco019709, Aco018810, Aco000370,
Aco030298, Aco000639, Aco008586, Aco014507, Aco012967, Aco009320, Aco019501, Aco030814, Aco004388, Aco006819, Aco004083, Aco001140, Aco028554, Aco003806, Aco026709, Aco003322, Aco023158, Aco012321
